Clusters of the STRING functional association network
Organism: Streptomyces griseus
Each line gives the genes, then the name.

GCA_001715295_00162, GCA_001715295_00302, GCA_001715295_03852, GCA_001715295_04464, GCA_001715295_05114, GCA_001715295_05417 -> Mixed, incl. Glycosyl hydrolase family 10, and Arabinose metabolic process
GCA_001715295_03317, proA, GCA_001715295_04027, argH, argR, argD_1, argB, argJ, argC_1, argG, GCA_001715295_05287, GCA_001715295_05288 -> Arginine biosynthesis, and Proline biosynthetic process
GCA_001715295_00198, pel_2, GCA_001715295_00351, GCA_001715295_04263, GCA_001715295_05245 -> Pectate lyase activity, and Cellulase (glycosyl hydrolase family 5)
GCA_001715295_00327, GCA_001715295_00745, GCA_001715295_00746, GCA_001715295_00747, GCA_001715295_00748, GCA_001715295_00749, GCA_001715295_00750, GCA_001715295_00751, bglX, GCA_001715295_05436 -> Mixed, incl. Galactose mutarotase-like, and Fibronectin type III-like domain
GCA_001715295_00745, GCA_001715295_00746, GCA_001715295_00747, GCA_001715295_00748, GCA_001715295_00749 -> Mixed, incl. Beta-galactosidase, and Other glycan degradation
argR, argD_1, argB, argJ, argC_1 -> Arginine biosynthesis
GCA_001715295_00299, GCA_001715295_00329, GCA_001715295_01407, chtA_3, GCA_001715295_02053, plcA, chiC, GCA_001715295_03387, GCA_001715295_04155, gbpA_3, GCA_001715295_04448, bglA_3, GCA_001715295_05416 -> Mixed, incl. Chitinase II, and Glucosidase activity
GCA_001715295_00329, GCA_001715295_01407, chtA_3, GCA_001715295_02053, chiC, gbpA_3, GCA_001715295_04448 -> Chitinase II, and Lytic polysaccharide mono-oxygenase, cellulose-degrading
GCA_001715295_00513, GCA_001715295_00514, GCA_001715295_03373, dapA_3, GCA_001715295_03375, mcbR_6, mosA, ilvD, ugpA_6, ycjP_17, GCA_001715295_03381, GCA_001715295_03382, xynB, lacE_3, pel_1, GCA_001715295_03386, GCA_001715295_05437 -> Mixed, incl. Glucarate metabolic process, and Polysaccharide degradation
mcbR_6, mosA, ilvD, ugpA_6, ycjP_17, GCA_001715295_03381, GCA_001715295_03382, xynB, lacE_3, pel_1, GCA_001715295_03386 -> Mixed, incl. Polysaccharide degradation, and Inositol catabolic process
ugpA_6, ycjP_17, GCA_001715295_03381, GCA_001715295_03382, lacE_3 -> Inositol catabolic process, and Bacterial extracellular solute-binding protein
GCA_001715295_00719, GCA_001715295_01522, bglA_4, degA_1, GCA_001715295_01530, GCA_001715295_04164, GCA_001715295_04165, GCA_001715295_04166, GCA_001715295_04167, uidA, GCA_001715295_05243, GCA_001715295_05244, GCA_001715295_05480 -> Mixed, incl. Glycosyl hydrolase family 92, and Cyanoamino acid metabolism
GCA_001715295_00719, GCA_001715295_01522, bglA_4, degA_1, GCA_001715295_01530 -> Mixed, incl. Glycosyl hydrolases family 16, and Sphingolipid metabolism
GCA_001715295_00156, GCA_001715295_00222, sprF, GCA_001715295_01515, GCA_001715295_03553, GCA_001715295_03554, GCA_001715295_04758, GCA_001715295_04811, GCA_001715295_04832, GCA_001715295_05022, GCA_001715295_05023, GCA_001715295_05024, GCA_001715295_05099, GCA_001715295_05100, GCA_001715295_05101, GCA_001715295_05475 -> Mostly uncharacterized, incl. Serine aminopeptidase, S33, and Immune system process
GCA_001715295_00222, sprF, GCA_001715295_01515, GCA_001715295_03553, GCA_001715295_03554, GCA_001715295_04758, GCA_001715295_04811, GCA_001715295_05099, GCA_001715295_05100, GCA_001715295_05101 -> Mixed, incl. Serine aminopeptidase, S33, and Immune system process
GCA_001715295_00222, sprF, GCA_001715295_01515, GCA_001715295_04758, GCA_001715295_04811 -> Mixed, incl. Immune system process, and Alpha-lytic protease prodomain
GCA_001715295_00156, GCA_001715295_04832, GCA_001715295_05022, GCA_001715295_05023, GCA_001715295_05024, GCA_001715295_05475 -> Mixed, incl. Zinc dependent phospholipase C, and TAP-like protein
glcK_3, araG_2, rbsC_3, ytfQ, gfo, GCA_001715295_00675, cytR_2, mglA_2, rbsB, rbsK_1, rbsD_1, cysZ, GCA_001715295_03911, GCA_001715295_03912, GCA_001715295_03913, GCA_001715295_03914, GCA_001715295_03915, GCA_001715295_03916, GCA_001715295_03917, rbsK_3, rbsC_4, lsrB, mglA_3, rbsD_2, GCA_001715295_05235, degA_2, rbsC_1, rbsC_2, araG_1, GCA_001715295_05240, ydcR_3, GCA_001715295_05615, GCA_001715295_05616, GCA_001715295_05617, GCA_001715295_05618, GCA_001715295_05619, GCA_001715295_05620, GCA_001715295_05621, GCA_001715295_05622, GCA_001715295_05623, GCA_001715295_05624, GCA_001715295_05625, GCA_001715295_05626, GCA_001715295_05627, GCA_001715295_05628 -> Mixed, incl. Pentose transmembrane transport, and Branched-chain amino acid transport system / permease component
glcK_3, araG_2, rbsC_3, ytfQ, gfo, GCA_001715295_00675, cytR_2, mglA_2, rbsB, rbsK_1, rbsD_1, cysZ, GCA_001715295_03911, GCA_001715295_03912, GCA_001715295_03913, GCA_001715295_03914, GCA_001715295_03915, GCA_001715295_03916, GCA_001715295_03917, rbsK_3, rbsC_4, lsrB, mglA_3, rbsD_2, GCA_001715295_05235, degA_2, rbsC_1, rbsC_2, araG_1, GCA_001715295_05240 -> Mixed, incl. Pentose transmembrane transport, and Branched-chain amino acid transport system / permease component
glcK_3, araG_2, rbsC_3, ytfQ, gfo, GCA_001715295_00675, cytR_2, mglA_2, rbsB, rbsK_1, rbsD_1, rbsK_3, rbsC_4, lsrB, mglA_3, rbsD_2, GCA_001715295_05235, degA_2, rbsC_1, rbsC_2, araG_1, GCA_001715295_05240 -> Mixed, incl. ABC transporter, permease, and ABC-type D-ribose transporter activity
cytR_2, mglA_2, rbsB, rbsK_1, rbsD_1, rbsK_3, rbsC_4, lsrB, mglA_3, rbsD_2, GCA_001715295_05235, degA_2, rbsC_1, rbsC_2, araG_1, GCA_001715295_05240 -> Mixed, incl. ABC transporter, permease, and ABC-type D-ribose transporter activity
cytR_2, mglA_2, rbsB, rbsK_1, rbsD_1, rbsK_3, rbsC_4, lsrB, mglA_3, rbsD_2 -> Mixed, incl. D-ribose pyranase, and Ribokinase
rbsK_3, rbsC_4, lsrB, mglA_3, rbsD_2 -> Mixed, incl. D-ribose pyranase, and Ribokinase
cytR_2, mglA_2, rbsB, rbsK_1, rbsD_1 -> Mixed, incl. D-ribose pyranase, and Ribokinase
GCA_001715295_05235, degA_2, rbsC_1, rbsC_2, araG_1, GCA_001715295_05240 -> Mixed, incl. ABC transporter, permease, and Aldose 1-epimerase
araG_2, rbsC_3, ytfQ, gfo, GCA_001715295_00675 -> Mixed, incl. Homoserine dehydrogenase, NAD binding domain, and Periplasmic binding protein
GCA_001715295_03911, GCA_001715295_03912, GCA_001715295_03913, GCA_001715295_03914, GCA_001715295_03915, GCA_001715295_03916 -> Mixed, incl. Pentose transmembrane transport, and Mandelate racemase / muconate lactonizing enzyme, N-terminal domain
GCA_001715295_05618, GCA_001715295_05619, GCA_001715295_05620, GCA_001715295_05621, GCA_001715295_05622, GCA_001715295_05623, GCA_001715295_05624, GCA_001715295_05625, GCA_001715295_05626, GCA_001715295_05627, GCA_001715295_05628 -> Mostly uncharacterized, incl. KDPG and KHG aldolase, and SMP-30/Gluconolactonase/LRE-like region
GCA_001715295_05623, GCA_001715295_05624, GCA_001715295_05625, GCA_001715295_05626, GCA_001715295_05627, GCA_001715295_05628 -> Mixed, incl. KDPG and KHG aldolase, and SMP-30/Gluconolactonase/LRE-like region
leuD, leuC, leuA_1, GCA_001715295_01533, aguA_1, ilvE, leuB, ilvC, ilvH, ilvB1, tdcB, GCA_001715295_03312, leuA_3, GCA_001715295_04822 -> Valine, leucine and isoleucine biosynthesis
GCA_001715295_05618, GCA_001715295_05619, GCA_001715295_05620, GCA_001715295_05621, GCA_001715295_05622 -> Mixed, incl. Transcription-coupled nucleotide-excision repair, and D-ribose transmembrane transport
idhA, GCA_001715295_00538, yjfF, rbsA, glkA_2, GCA_001715295_00542, catD, GCA_001715295_00553, gno, GCA_001715295_00556, GCA_001715295_04122, GCA_001715295_04123, drrA_21, GCA_001715295_04125, GCA_001715295_04126, mmsA_2, iolD, iolB, GCA_001715295_04130, iolC_2, iolE_1, GCA_001715295_05607 -> Mixed, incl. Inositol phosphate metabolism, and Glucokinase ROK
idhA, GCA_001715295_00538, yjfF, rbsA, GCA_001715295_04122, GCA_001715295_04123, drrA_21, GCA_001715295_04125, GCA_001715295_04126, mmsA_2, iolD, iolB, GCA_001715295_04130, iolC_2, iolE_1, GCA_001715295_05607 -> Mixed, incl. Inositol phosphate metabolism, and ABC-2 family transporter protein
idhA, GCA_001715295_00538, yjfF, rbsA, iolD, iolB, GCA_001715295_04130, iolC_2, iolE_1, GCA_001715295_05607 -> Mixed, incl. Inositol catabolic process, and Fructose-bisphosphate aldolase activity
leuD, leuC, leuB, ilvC, ilvH, ilvB1, GCA_001715295_03312, leuA_3 -> Branched-chain amino acid biosynthesis, and Dehydratase family
iolD, iolB, GCA_001715295_04130, iolC_2, iolE_1 -> Mixed, incl. Fructose-bisphosphate aldolase activity, and Hydrolase activity, acting on acid carbon-carbon bonds
GCA_001715295_04122, GCA_001715295_04123, drrA_21, GCA_001715295_04125, GCA_001715295_04126 -> Mixed, incl. ABC-2 family transporter protein, and X-Pro dipeptidyl-peptidase C-terminal non-catalytic domain
glkA_2, GCA_001715295_00542, catD, GCA_001715295_00553, gno, GCA_001715295_00556 -> Mixed, incl. Glucokinase ROK, and Lactone catabolic process
yliI_1, ino1_1, GCA_001715295_00678, ulaE, GCA_001715295_00680, GCA_001715295_00681, GCA_001715295_00682, GCA_001715295_00683, GCA_001715295_00684, GCA_001715295_00814, yliI_3, epoA, GCA_001715295_01151, GCA_001715295_02479, GCA_001715295_03932, GCA_001715295_03933, GCA_001715295_03934, GCA_001715295_04605, GCA_001715295_05498 -> Mixed, incl. Xylose isomerase-like superfamily, and Cell killing
yliI_1, ino1_1, GCA_001715295_00678, ulaE, GCA_001715295_00680, GCA_001715295_00681, GCA_001715295_00682, GCA_001715295_00683, GCA_001715295_00684, GCA_001715295_00814, yliI_3, epoA -> Mixed, incl. Cell killing, and Cupredoxin
